Organism: Thomasclavelia ramosa FDAARGOS 1105, genome GCF_016728785.1 (Erysipelotrichia); 3 of 3 orthologous groups of one pathway present.

- ThrB, Homoserine kinase (COG0083; EC 2.7.1.39): I6I62_RS16455 (WP_003537141.1, 297 aa)
- SrkA, Homoserine kinase (COG2334; EC 2.7.1.39): I6I62_RS01500 (WP_008791348.1, 363 aa)
- ThrC, Threonine synthase (COG0498; EC 4.2.3.1): I6I62_RS16450 (WP_003537139.1, 494 aa)

Pathway or system: Threonine biosynthesis.
